KDO(2)-lipid A biosynthesis in Pararhodobacter oceanensis

Class: Glycolipid biosynthesis. Proteins placed by automatic annotation (unreviewed entries).

Other members. Genes: acpP (DDE20_05565, A0A2T8HW04)
